Type IV secretion system in Chimaeribacter arupi DSM 115072

Genome GCF_030582835.1 (Gammaproteobacteria); 3 of 18 orthologous groups present.

- VirB1, Type IV secretion system lytic transglycosylase VirB1 (COG6031): P0E69_RS01805 (WP_006785961.1, 211 aa)
- VirB4, Type IV secretion system ATPase VirB4 (COG3451): P0E69_RS01885 (WP_072926971.1, 952 aa)
- VirD4, Type IV secretion/DNA transfer system ATPase VirD4/TraG/TraD (COG3505): P0E69_RS22905 (WP_099032888.1, 658 aa)
Not found in this genome: VirB2 (COG3838), VirB3 (COG3702), VirB5 (COG6032), VirB6 (COG3704), VirB7 (COG6033), VirB8 (COG3736), VirB9 (COG3504), VirB10 (COG2948), VirB11 (COG0630), VirD2 (COG3843), VirJ (COG3946), TraF (COG4959), TrbD (COG5268), TrbF (COG3701), TrbL (COG3846)
